Exopolysaccharide biosynthesis - Syntrophotalea acetylenivorans
KEGG pathway pef00543
Organism: Syntrophotalea acetylenivorans (Prokaryotes > Bacteria > Thermodesulfobacteriota > Syntrophotalea)
Derived from the reference map by orthology, which does not show that the pathway is active here.
Class: Metabolism > Glycan biosynthesis and metabolism

Genes
  A7E78_04150: serine O-acetyltransferase [K00640; EC 2.3.1.30]
  A7E78_01415: hypothetical protein [K13665]
